Pyridoxal phosphate biosynthesis in Candidatus Campbellbacteria bacterium GW2011 OD1 34 28

Genome GCA_001029775.1 (Other_Bacteria); 1 of 8 orthologous groups present.

- PdxB, 4-phosphoerythronate dehydrogenase (COG1052; EC 1.1.1.290): UR58_C0001G0053 (AKM83770.1, 335 aa)
  4-phospho-D-erythronate + NAD(+) = (R)-3-hydroxy-2-oxo-4-phosphooxybutanoate + NADH + H(+)
Not found in this genome: dxs (COG1154), pdxA (COG1995), pdxJ (COG0854), pdxK (COG2240), pdxH (COG0259), SNZ1 (COG0214), SNZ2 (COG0311)
